Organism: Erinaceus europaeus. Proteins placed by automatic annotation (unreviewed entries).

Sub-pathway: CDP-diacylglycerol from sn-glycerol 3-phosphate
Step 3 of 3: phosphatidate cytidylyltransferase (EC 2.7.7.41). Genes: TAMM41 (A0A1S2ZCA0)
  a 1,2-diacyl-sn-glycero-3-phosphate + CTP + H(+) = a CDP-1,2-diacyl-sn-glycerol + diphosphate [RHEA:16229]
Step 3 of 3: phosphatidate cytidylyltransferase (EC 2.7.7.41). Genes: CDS1 (A0A1S2ZV70)
  a 1,2-diacyl-sn-glycero-3-phosphate + CTP + H(+) = a CDP-1,2-diacyl-sn-glycerol + diphosphate [RHEA:16229]
  1-hexadecanoyl-2-(5Z,8Z,11Z,14Z-eicosatetraenoyl)-sn-glycero-3-phosphate + CTP + H(+) = 1-hexadecanoyl-2-(5Z,8Z,11Z,14Z-eicosatetraenoyl)-sn-glycero-3-cytidine-5'-diphosphate + diphosphate [RHEA:45652]
  1-octadecanoyl-2-(4Z,7Z,10Z,13Z,16Z,19Z-docosahexaenoyl)-sn-glycero-3-phosphate + CTP + H(+) = 1-octadecanoyl-2-(4Z,7Z,10Z,13Z,16Z,19Z-docosahexaenoyl)-sn-glycero-3-cytidine-5'-diphosphate + diphosphate [RHEA:45668]
  1-octadecanoyl-2-(9Z-octadecenoyl)-sn-glycero-3-phosphate + CTP + H(+) = 1-octadecanoyl-2-(9Z-octadecenoyl)-sn-glycero-3-cytidine-5'-diphosphate + diphosphate [RHEA:45664]
  1,2-di-(9Z-octadecenoyl)-sn-glycero-3-phosphate + CTP + H(+) = 1,2-di-(9Z-octadecenoyl)-sn-glycero-3-cytidine-5'-diphosphate + diphosphate [RHEA:45676]
  1,2-di-(9Z,12Z-octadecadienoyl)-sn-glycero-3-phosphate + CTP + H(+) = 1,2-di-(9Z,12Z-octadecadienoyl)-sn-glycero-3-cytidine-5'-diphosphate + diphosphate [RHEA:45672]
  1-octadecanoyl-2-(9Z,12Z-octadecadienoyl)-sn-glycero-3-phosphate + CTP + H(+) = 1-octadecanoyl-2-(9Z,12Z-octadecadienoyl)-sn-glycero-3-cytidine-5'-diphosphate + diphosphate [RHEA:45660]
  1-octadecanoyl-2-(5Z,8Z,11Z,14Z-eicosatetraenoyl)-sn-glycero-3-phosphate + CTP + H(+) = 1-octadecanoyl-2-(5Z,8Z,11Z,14Z-eicosatetraenoyl)-sn-glycero-3-cytidine-5'-diphosphate + diphosphate [RHEA:45648]
  1,2-di-(5Z,8Z,11Z,14Z)-eicosatetraenoyl-sn-glycero-3-phosphate + CTP + H(+) = 1,2-di-(5Z,8Z,11Z,14Z-eicosatetraenoyl)-sn-glycero-3-cytidine-5'-diphosphate + diphosphate [RHEA:45656]

Pathway: CDP-diacylglycerol biosynthesis (phospholipid metabolism) in Erinaceus europaeus.
